Gluconeogenesis in Aspergillus avenaceus

Class: Carbohydrate biosynthesis. Proteins placed by automatic annotation (unreviewed entries).

Member: triose-phosphate isomerase (EC 5.3.1.1). Genes: BDV25DRAFT_144034 (A0A5N6TI95), BDV25DRAFT_146751 (A0A5N6U8J1)
  D-glyceraldehyde 3-phosphate = dihydroxyacetone phosphate [RHEA:18585]
Member: phosphoenolpyruvate carboxykinase (ATP) (EC 4.1.1.49). Genes: BDV25DRAFT_155634 (A0A5N6TU12)
  oxaloacetate + ATP = phosphoenolpyruvate + ADP + CO2 [RHEA:18617]
Member: pyruvate carboxylase (EC 6.4.1.1). Genes: BDV25DRAFT_132405 (A0A5N6TL96)
  hydrogencarbonate + pyruvate + ATP = oxaloacetate + ADP + phosphate + H(+) [RHEA:20844]
